Malonyl-CoA biosynthesis in Arenibacter palladensis

Class: Lipid metabolism. Proteins placed by automatic annotation (unreviewed entries).

Sub-pathway: malonyl-CoA from acetyl-CoA
Step 1 of 1: biotin carboxylase (EC 6.3.4.14). Genes: SAMN03080594_101640 (A0A1M4UIT6)
  N(6)-biotinyl-L-lysyl-[protein] + hydrogencarbonate + ATP = N(6)-carboxybiotinyl-L-lysyl-[protein] + ADP + phosphate + H(+) [RHEA:13501]
Step 1 of 1: acetyl-CoA carboxytransferase (EC 2.1.3.15). Genes: accD (SAMN03080594_111106, A0A1M5GKW4), accA (SAMN03080594_11365, A0A1M5HAT2)
  N(6)-carboxybiotinyl-L-lysyl-[protein] + acetyl-CoA = N(6)-biotinyl-L-lysyl-[protein] + malonyl-CoA [RHEA:54728]

Not placed at a step:
Other members. Genes: SAMN03080594_106226 (A0A1M5DSV6)
